# Arachidonic acid metabolism - Flavobacterium johnsoniae UW101
KEGG pathway fjo00590
Organism: Flavobacterium johnsoniae UW101 (Prokaryotes > Bacteria > Bacteroidota > Flavobacterium)
Projected from a reference pathway through KEGG orthologs, so not all of it need apply to this organism.
Class: Metabolism > Lipid metabolism

Reactions
  Phosphatidylcholine <=> Arachidonate. Phosphatidylcholine + H2O <=> 1-Acyl-sn-glycero-3-phosphocholine + Arachidonate (R01317, EC 3.1.1.4). Catalysed by phospholipase A1/A2: Fjoh_4607.
  Leukotriene A4 => Leukotriene B4. Leukotriene A4 + H2O <=> Leukotriene B4 (R03057, EC 3.3.2.6). Catalysed by leukotriene-A4 hydrolase: Fjoh_1551.
